One subsystem of Gut microbiome atlas model msp_1100, a genome-scale metabolic model of unclassified Clostridiales 5 (metagenomic species pangenome msp_1100): 15 reactions.
The model file names no subsystems; reactions are grouped by the subsystem or pathway that their identifiers have in BiGG, VMH, KEGG or MetaCyc, so a group may be only a fragment of its pathway.

reaction | equation | compartment | EC | gene rule | PMID
2-Oxoglutaramate amidohydrolase | H2O + 2-Oxoglutaramate → NH3 + 2-Oxoglutarate | cytosol | 3.5.1.3 | - | -
L-glutamate:NAD+ oxidoreductase (transaminating) | NADH + 2-Oxoglutarate + L-Glutamine + H+ → NAD + 2 L-Glutamate | cytosol | 1.4.1.14 | - | -
L-Glutamate:ammonia ligase (ADP-forming) | ATP + NH3 + L-Glutamate → ADP + Phosphate + L-Glutamine + H+ | cytosol | 6.3.1.2 | - | -
L-Glutamate:NADP+ oxidoreductase (transaminating) | NADPH + 2-Oxoglutarate + L-Glutamine + H+ → NADP + 2 L-Glutamate | cytosol | 1.4.1.13 | - | -
L-Glutamate 1-carboxy-lyase | L-Glutamate + H+ → CO2 + GABA | cytosol | 4.1.1.15, 4.1.1.19 | - | -
4-Aminobutanoate:2-oxoglutarate aminotransferase | 2-Oxoglutarate + GABA ⇌ L-Glutamate + 4-Oxobutanoate | cytosol | 2.6.1.19 | - | -
L-Aspartate:2-oxoglutarate aminotransferase | 2-Oxoglutarate + L-Aspartate ⇌ L-Glutamate + Oxaloacetate | cytosol | 2.6.1.1 | - | -
L-Glutamine amidohydrolase | H2O + L-Glutamine → NH3 + L-Glutamate | cytosol | 3.5.1.2, 3.5.1.38, 6.3.5.5 | - | -
L-aspartate:L-glutamine amido-ligase (AMP-forming) | H2O + ATP + L-Aspartate + L-Glutamine → PPi + AMP + L-Glutamate + L-Asparagine | cytosol | 6.3.5.4 | - | -
L-Asparagine amidohydrolase | H2O + L-Asparagine → NH3 + L-Aspartate | cytosol | 3.5.1.1, 3.5.1.38 | - | -
L-Citrulline:L-aspartate ligase (AMP-forming) | ATP + L-Aspartate + Citrulline ⇌ PPi + AMP + L-Argininosuccinate | cytosol | 6.3.4.5 | - | -
N-(L-Argininosuccinate) arginie-lyase | L-Argininosuccinate → L-Arginine + Fumarate | cytosol | 4.3.2.1 | - | -
L-Glutamine:D-fructose-6-phosphate aminotransferase (hexose | L-Glutamine + D-fructose-6-phosphate → L-Glutamate + D-Glucosamine phosphate | cytosol | 2.6.1.16 | - | -
L-Glutamate:NADP+ oxidoreductase (deaminating) | NADPH + NH3 + 2-Oxoglutarate + H+ → H2O + NADP + L-Glutamate | cytosol | 1.4.1.3, 1.4.1.4 | - | -
2-Oxosuccinamate amidohydrolase | H2O + 2-Oxosuccinamate → NH3 + Oxaloacetate | cytosol | 3.5.1.3 | - | -

Subsystem: Alanine, aspartate and glutamate metabolism